Pathway: Homologous recombination - Lysinibacillus agricola
KEGG pathway lagr03440
Organism: Lysinibacillus agricola (Prokaryotes > Bacteria > Bacilli > Lysinibacillus)
Projected from a reference pathway through KEGG orthologs, so not all of it need apply to this organism.
Class: Genetic Information Processing > Replication and repair

Genes
FJQ98_15955: DHH family phosphoesterase [K07462; EC 3.1.-.-]
recJ (FJQ98_20155): single-stranded-DNA-specific exonuclease RecJ [K07462; EC 3.1.-.-]
ssb (FJQ98_14255): single-stranded DNA-binding protein [K03111]
ssb (FJQ98_26410): single-stranded DNA-binding protein [K03111]
ssb (FJQ98_03740): single-stranded DNA-binding protein [K03111]
recF (FJQ98_00020): DNA replication/repair protein RecF [K03629]
recO (FJQ98_19210): DNA repair protein RecO [K03584]
recR (FJQ98_00205): recombination protein RecR [K06187]
recA (FJQ98_06500): recombinase RecA [K03553]
polA (FJQ98_21540): DNA polymerase I [K02335; EC 2.7.7.7]
ruvA (FJQ98_20240): Holliday junction branch migration protein RuvA [K03550]
ruvB (FJQ98_20235): Holliday junction branch migration DNA helicase RuvB [K03551; EC 5.6.2.4]
recG (FJQ98_05930): ATP-dependent DNA helicase RecG [K03655; EC 5.6.2.4]
FJQ98_19960: ATP-dependent RecD-like DNA helicase [K03581; EC 3.1.11.5]
FJQ98_15950: DNA polymerase III subunit alpha [K02337; EC 2.7.7.7]
dnaE (FJQ98_21635): DNA polymerase III subunit alpha [K02337; EC 2.7.7.7]
FJQ98_06305: PolC-type DNA polymerase III [K03763; EC 2.7.7.7]
dnaN (FJQ98_00010): DNA polymerase III subunit beta [K02338; EC 2.7.7.7]
dnaN (FJQ98_16550): DNA polymerase III subunit beta [K02338; EC 2.7.7.7]
holA (FJQ98_19740): DNA polymerase III subunit delta [K02340; EC 2.7.7.7]
holB (FJQ98_00270): DNA polymerase III subunit delta' [K02341; EC 2.7.7.7]
FJQ98_12065: 3'-5' exonuclease [K02342; EC 2.7.7.7]
priA (FJQ98_05815): primosomal protein N' [K04066; EC 5.6.2.4]
